MapMan bin: DNA damage response > DNA repair polymerase activities > DNA polymerase zeta heterodimer > catalytic subunit REV3
Species: Spirodela polyrhiza
Database: MapMan bin assignment (MapMan store resource 545)
Identifier: 14.2.6.1
Parent bin: DNA damage response > DNA repair polymerase activities > DNA polymerase zeta heterodimer

Genes assigned to this bin (1):
- spipo22g0011300
